Nitrogen metabolism - Pseudomonas fakonensis
KEGG pathway pfak00910
Organism: Pseudomonas fakonensis (Prokaryotes > Bacteria > other Gammaproteobacteria > Pseudomonas)
Genes are placed on KEGG's reference pathway by orthology. The organism may not use every step.
Class: Metabolism > Energy metabolism

[Reactions]
Nitrite => Nitric oxide. Nitric oxide + H2O + Ferricytochrome c <=> Nitrite + Ferrocytochrome c + H+ (R00783, EC 1.7.2.1). Catalysed by nitrite reductase (NO-forming): nirK (KSS94_01540).
Nitrite => Nitric oxide. Nitric oxide + H2O + Oxidized azurin <=> Nitrite + Reduced azurin + H+ (R00785, EC 1.7.2.1). Catalysed by nitrite reductase (NO-forming): nirK.
Nitrite => Ammonia. Ammonia + 3 NAD+ + 2 H2O <=> Nitrite + 3 NADH + 3 H+ (R00787, EC 1.7.1.15). Catalysed by nitrite reductase (NADH) large subunit: nirB (KSS94_06725); nitrite reductase (NADH) small subunit: nirD (KSS94_06730).
Carbamoyl phosphate => Carbamate. ATP + Carbamate <=> ADP + Carbamoyl phosphate (R01395, EC 2.7.2.2). Catalysed by carbamate kinase: arcC (KSS94_21740).
Ammonia => L-Glutamine. ATP + L-Glutamate + Ammonia <=> ADP + Orthophosphate + L-Glutamine (R00253, EC 6.3.1.2). Catalysed by glutamine synthetase: glnA (KSS94_25095), KSS94_26585, KSS94_01005, KSS94_01010, KSS94_10785, KSS94_13675, glnT (KSS94_16895), KSS94_19895.
L-Glutamate <=> Ammonia. L-Glutamate + NAD+ + H2O <=> 2-Oxoglutarate + Ammonia + NADH + H+ (R00243, EC 1.4.1.2). Catalysed by glutamate dehydrogenase: KSS94_08245.
L-Glutamate <=> Ammonia. L-Glutamate + NADP+ + H2O <=> 2-Oxoglutarate + Ammonia + NADPH + H+ (R00248, EC 1.4.1.13, 1.4.1.4). Catalysed by glutamate dehydrogenase (NADP+): gdhA (KSS94_23305); glutamate synthase (NADPH) large chain: gltB (KSS94_25320); glutamate synthase (NADPH) small chain: KSS94_25315.
L-Glutamine => L-Glutamate. 2 L-Glutamate + NADP+ <=> L-Glutamine + 2-Oxoglutarate + NADPH + H+ (R00114, EC 1.4.1.13). Catalysed by glutamate synthase (NADPH) large chain: gltB; glutamate synthase (NADPH) small chain: KSS94_25315.
CO2 => HCO3-. HCO3- + H+ <=> CO2 + H2O (R10092, EC 4.2.1.1). Catalysed by carbonic anhydrase: KSS94_00255.
2-Nitropropane => Nitrite. Ethylnitronate + Oxygen + Reduced FMN <=> Acetaldehyde + Nitrite + FMN + H2O (R00025, EC 1.13.12.16). Catalysed by nitronate monooxygenase: KSS94_02440, KSS94_11215.

[Other genes on the map]
KSS94_08300: NarK/NasA family nitrate transporter [K02575]
